Organism: Microcystis panniformis FACHB-1757. Proteins placed by automatic annotation (unreviewed entries).

Other members. Genes: VL20_2504 (A0A0K1S0B9)

Pathway: hopanoid biosynthesis (secondary metabolite biosynthesis) in Microcystis panniformis FACHB-1757.
